Chlorobium phaeovibrioides PhvTcv-s14

Carbohydrate-active enzymes of this genome, by CAZy family (locus or protein name [GenBank protein]).
Taxonomy ID: 1094
Lineage: cellular organisms; Bacteria; Pseudomonadati; FCB group; Bacteroidota/Chlorobiota group; Chlorobiota; Chlorobiia; Chlorobiales; Chlorobiaceae; Chlorobium/Pelodictyon group; Chlorobium
Glycoside Hydrolases (GH) in 8 proteins; GlycosylTransferases (GT) in 36 proteins; Carbohydrate Esterases (CE) in 1 proteins

GH3 (1): FNV82_00720 [QEQ56349.1]
GH13 (3): FNV82_05540 [QEQ57107.1]; FNV82_06995 [QEQ57323.1]; FNV82_00845 (TreS) [QEQ56368.1]
GH23 (1): FNV82_04855 [QEQ56995.1]
GH65 (1): FNV82_04150 [QEQ56878.1]
GH171 (2): FNV82_00955 [QEQ56386.1]; FNV82_05580 [QEQ57785.1]
GT1 (1): FNV82_06985 [QEQ57322.1]
GT2 (13): FNV82_08470 [QEQ57560.1]; FNV82_08085 [QEQ57493.1]; FNV82_05725 [QEQ57131.1]; FNV82_09190 [QEQ57666.1]; FNV82_06935 [QEQ57803.1]; FNV82_06045 [QEQ57178.1]; FNV82_07095 [QEQ57339.1]; FNV82_09155 [QEQ57660.1]; FNV82_04455 [QEQ56929.1]; FNV82_04785 [QEQ56982.1]; FNV82_09200 [QEQ57668.1]; FNV82_01125 [QEQ56414.1]; FNV82_06330 [QEQ57225.1]
GT4 (12): FNV82_09195 [QEQ57667.1]; FNV82_06000 [QEQ57171.1]; FNV82_07795 [QEQ57452.1]; FNV82_08460 [QEQ57559.1]; FNV82_06235 [QEQ57211.1]; FNV82_08475 [QEQ57561.1]; FNV82_06310 [QEQ57222.1]; FNV82_06010 [QEQ57173.1]; FNV82_06255 [QEQ57215.1]; FNV82_04325 [QEQ56905.1]; FNV82_06280 (fragment) [QEQ57219.1]; FNV82_06365 [QEQ57231.1]
GT5 (1): FNV82_08200 [QEQ57512.1]
GT9 (3): FNV82_08750 [QEQ57827.1]; FNV82_01500 [QEQ56468.1]; FNV82_06020 [QEQ57174.1]
GT25 (1): FNV82_09215 [QEQ57671.1]
GT26 (1): FNV82_09240 [QEQ57674.1]
GT30 (1): FNV82_03295 [QEQ57762.1]
GT119 (2): FNV82_00440 [QEQ57726.1]; FNV82_01685 (RodA) [QEQ56494.1]
GTnc (1): FNV82_06430 (PseG) [QEQ57242.1]
CE14 (1): FNV82_03035 (Bshb1) [QEQ56710.1]